XMP biosynthesis via de novo pathway in Companilactobacillus alimentarius DSM 20249

Class: Purine metabolism. Proteins placed by automatic annotation (unreviewed entries).

Sub-pathway: XMP from IMP
Step 1 of 1: IMP dehydrogenase (EC 1.1.1.205). Genes: guaB (LA20249_07915, A0A2K9HI98)
  IMP + NAD(+) + H2O = XMP + NADH + H(+) [RHEA:11708]
